Organism: Homo sapiens

Components:
- LPL (Lipoprotein lipase, UniProt P06858)
- XDH (Xanthine dehydrogenase/oxidase, UniProt P47989)
- MTRFR (Mitochondrial translation release factor in rescue, UniProt Q9H3J6)

hu.MAP: huMAP3_00886.1
Evidence: machine learning method evidence used in automatic assertion (ECO:0008004)

Complex: Predicted complex LPL-MTRFR-XDH
Complex Portal accession: CPX-16969